Organism: Pontibacillus yanchengensis Y32. Proteins placed by automatic annotation (unreviewed entries).

Sub-pathway: AMP from ADP
Step 1 of 1: adenylate kinase (EC 2.7.4.3). Genes: adk (N782_09455, A0A0A2TT78)
  AMP + ATP = 2 ADP [RHEA:12973]

Sub-pathway: AMP from adenine
Step 1 of 1: adenine phosphoribosyltransferase (EC 2.4.2.7). Genes: apt (N782_01965, A0A0A2T9D3)
  AMP + diphosphate = 5-phospho-alpha-D-ribose 1-diphosphate + adenine [RHEA:16609]

Pathway: AMP biosynthesis via salvage pathway (purine metabolism) in Pontibacillus yanchengensis Y32.
